Organism: Mus musculus (translated from human by orthology)

Regulation collected from pathway and interaction resources:
- Sgk1 (Serine/threonine-protein kinase Sgk1) activates [this gene product] [PhosphoSite, REACH, SIGNOR, dbPTM, iPTMnet, phosphoELM; PMID 17382906, 32470053]
- Mef2a (Myocyte-specific enhancer factor 2A) activates [this gene product] [SPIKE, Wang; PMID 17317207]
- Nfic (Nuclear factor 1 C-type) acts on [this gene product] [SPIKE; PMID 9571041]
- Signalling regulators without a cited paper, each activates [this gene product]: Arf6, Lep [Wang]; Pik3ca [Cui2007, Wang]; Rab10 [KEGG]
- Signalling regulators without a cited paper, each inhibits [this gene product]: Hdac5 [Wang]
- Mef2a (Myocyte-specific enhancer factor 2A) induces transcription of [this gene product] [DoRothEA-A, ExTRI, GEREDB, HOCOMOCO, HTRI, HTRIdb, JASPAR, NTNU.Curated, PAZAR, SIGNOR, TFactS, TRRUST, DoRothEA confidence A; PMID 11718554, 12097321, 12641495, 14630949, 15111488, 15294043, 15364617, 16105857, 16985263, 17164432, 18198354, 18326493, 18647882, 19321702, 21233771, 22079207, 22496345, 23899560, 24326422, 7545962, 9571041, 9603935]
- Cebpa (CCAAT/enhancer-binding protein alpha) induces transcription of [this gene product] [ExTRI, GEREDB, NTNU.Curated, TFactS; PMID 12641495, 16754198, 18408001, 20698834, 23647459]
- Foxo1 (Forkhead box protein O1) induces transcription of [this gene product] [ExTRI, NTNU.Curated; PMID 12414908, 16670091, 17317207]
- Ppara (Peroxisome proliferator-activated receptor alpha) induces transcription of [this gene product] [ExTRI, GEREDB, NTNU.Curated; PMID 15665064, 18037994, 22100307]
- Hdac5 represses transcription of [this gene product] [TRRUST; PMID 22991226, 23899560]
- Klf15 (Krueppel-like factor 15) induces transcription of [this gene product] [ExTRI, GEREDB, TFactS; PMID 12097321, 12426306]
- Mef2c induces transcription of [this gene product] [ExTRI, Pavlidis2021; PMID 11274399, 9603935]
- Myod1 (Myoblast determination protein 1) induces transcription of [this gene product] [ExTRI, NTNU.Curated; PMID 11718554, 18326493]
- Nr1h4 (Bile acid receptor) induces transcription of [this gene product] [ExTRI, GEREDB, NTNU.Curated; PMID 16670091, 18769028]
- Srebf1 (Sterol regulatory element-binding protein 1) induces transcription of [this gene product] [ARACNe-GTEx, ExTRI, GEREDB, NTNU.Curated, TFactS, DoRothEA confidence A; PMID 16787385, 22735681]
- Tp53 (Cellular tumor antigen p53) represses transcription of [this gene product] [ExTRI, SIGNOR; PMID 15059920, 27692180]
- Gata6 (Transcription factor GATA-6) induces transcription of [this gene product] [ExTRI, NTNU.Curated; PMID 22100307]
- Hdac4 (Histone deacetylase 4) induces transcription of [this gene product] [TRRUST; PMID 23899560]
- Mlxipl (Carbohydrate-responsive element-binding protein) induces transcription of [this gene product] [ExTRI, NTNU.Curated; PMID 23831548]
- Myc (Myc proto-oncogene protein) induces transcription of [this gene product] [DoRothEA-A, HTRI, HTRIdb, RegNetwork, TRED, DoRothEA confidence A; PMID 12695333]
- Nfic (Nuclear factor 1 C-type) induces transcription of [this gene product] [DoRothEA-A, PAZAR, RegNetwork, TRED, DoRothEA confidence A; PMID 9571041]
- Pou4f2 (POU domain, class 4, transcription factor 2) induces transcription of [this gene product] [GOA; PMID 26670484]
- Ppard (Peroxisome proliferator-activated receptor delta) induces transcription of [this gene product] [ExTRI, NTNU.Curated; PMID 18037994]
- Ppargc1a (Peroxisome proliferator-activated receptor gamma coactivator 1-alpha) induces transcription of [this gene product] [KEGG, SIGNOR; PMID 17609368]
- Rxra (Retinoic acid receptor RXR-alpha) represses transcription of [this gene product] [ExTRI, NTNU.Curated; PMID 12777391]
- Transcription factors without a cited paper, each induces transcription of [this gene product]: Nfia [TFactS]
- Phosphorylation at Ser274 by Sgk1 [PhosphoSite, REACH, SIGNOR, dbPTM, phosphoELM; PMID 17382906, 32470053]
- Binding partners, no direction known: Acap1 [InnateDB, Wang; PMID 17664335]; Daxx [HPRD, IntAct, Lit-BM-17, SPIKE; PMID 11842083, 17145710]; Ppargc1b [KEGG]; Ube2i [HPRD, SPIKE; PMID 11842083, 16713569]

Target: Slc2a4
Identifier: P14142
Protein name: Solute carrier family 2, facilitated glucose transporter member 4